# Photosynthesis > photophosphorylation > cyclic electron flow > PGR5-PGRL1 complex > component PGR5

Organism: Brachypodium distachyon
Source: MapMan bin assignment (PLAZA 5.0)

Genes assigned to this bin (1):
- LOC100844291 (protein PROTON GRADIENT REGULATION 5, chloroplastic)

Identifier: 1.1.6.1.1
Parent bin: Photosynthesis > photophosphorylation > cyclic electron flow > PGR5-PGRL1 complex
